UDP-α-D-glucuronate biosynthesis (from myo-inositol)

Organism: Setaria italica
Source: SetariaCyc table of 20230103 (computationally predicted pathway/genome database)

Steps:
1. dioxygen + myo-inositol => aldehydo-D-glucuronate + H+ + H2O (EC 1.13.99.1; MYO-INOSITOL-OXYGENASE-RXN)
   enzyme: myo-inositol oxygenase, encoded by Seita.4G239800
2. D-glucopyranuronate + ATP => α-D-glucuronate 1-phosphate + ADP + H+ (EC 2.7.1.43; GLUCURONOKINASE-RXN)
   enzyme: glucuronokinase, encoded by Seita.7G334700, Seita.8G001000
3. H+ + α-D-glucuronate 1-phosphate + UTP <=> UDP-α-D-glucuronate + diphosphate (EC 2.7.7.44; 2.7.7.44-RXN)
   enzyme: glucuronate-1-phosphate uridylyltransferase, encoded by Seita.7G313500, Seita.4G242100

Genes (5): Seita.4G239800, Seita.7G334700, Seita.8G001000, Seita.7G313500, Seita.4G242100

Identifier: PWY-4841
Synonyms: UDP-D-GlcA biosynthesis; UDP-D-glucuronic acid biosynthesis; inositol oxidation pathway
Pathway class: Cyclitol Degradation; UDP-sugar Biosynthesis
Linked pathways: UDP-α-D-glucuronate -> UDP-α-D-galacturonate biosynthesis I (from UDP-D-glucuronate) -> UDP-α-D-xylose biosynthesis
Evidence in the reference record: experimental
References: PMID 14976233, 15660207, 11554483, 5570433

Summary (from the reference record of this pathway):
General Background In plants, a large amount of the cell-wall biomass is derived from the precursor UDP-glucuronate (UDP-GlcA) through the complex interconversion of nucleotide sugars (for review see [PMID 15134748]). UDP-GlcA is converted to a number of other sugars including UDP-galacturonate, UDP-xylose and UDP-arabinose. UDP-GlcA is synthesized in plants via two independent routes. The more predominant route involves the direct oxidation of UDP-glucose by UDP-glucose dehydrogenase (see UDP-α-D-glucose + H2O + 2 NAD+ => UDP-α-D-glucuronate + 2 NADH + 3 H+). A second pathway (this pathway) however has been described in plants and relies on the oxygenation of myo-inositol. Free myo-inositol is synthesized from glucose-6-phosphate, phytate or acquired from exogenous sources. Key Notes on the Enzymes: Within the inositol oxygenase pathway, myo-inositol is converted into free GlcA by myo-inositol oxygenase (MIOX, EC 1.13.99.1). This enzyme is a key committing step in the pathway as it catalyzes the thermodynamically irreversible oxygenative cleavage of myo-inositol to GlcA. The second step of the pathway involves the conversion of GlcA into GlcA 1-phosphate. This reaction is catalyzed by a glucuronokinase in the presence of ATP and Mg2+. This catalytic activity has been reported in several plants (for example, Zea mays, Nicotiana tabacum, and Glycine max ). It was first characterized in more detail only in Phaseolus aureus and Lilium longifolium [PMID 192151, 13661996], but work on the latter enzyme eventually allowed for the identification of a full-length functional glucuronokinase in Arabidopsis thaliana [PMID 19951951]. The last step of the pathway is catalyzed by enzymes with UDP-glucuronate pyrophosphate activity. One enzyme partially purified from barley seedlings was shown to catalyze the conversion of GlcA 1-phosphate into UDP-GlcA [PMID 5570433]. The study of this enzyme suggested that the production of UDP-GlcA from myo-inositol might be the predominant route in young barley seedlings. A second enzyme isolated from pea sprouts was also shown to catalyze this reaction. Interestingly, this enzyme was able to convert a wide range of monosaccharides 1-phosphate to their activated UDP-sugar form. This enzyme was postulated to be involved in the formation of UDP-sugars at the end of salvage pathways in higher plants [PMID 15326166].
